EMBL GEMs Pseudomonas rhizosphaerae DSM 16299: Purine metabolism
Organism: Pseudomonas rhizosphaerae DSM 16299
3 reactions and 1 gene.
The model file names no subsystems; reactions are grouped by the subsystem or pathway that their identifiers have in BiGG, VMH, KEGG or MetaCyc, so a group may be only a fragment of its pathway.

reaction | equation | compartment | EC | gene rule | PMID
DADNK: Deoxyadenosine kinase | ATP + Deoxyadenosine => ADP + DAMP + H+ | cytosol | 2.7.1.76 | - | -
DGNSK: Deoxyguanosine kinase | ATP + Deoxyguanosine => ADP + DGMP + H+ | cytosol | 2.7.1.113, 2.7.1.145, 2.7.1.74 | - | -
GNNUC: Gnnuc | Guanosine + H2O => Guanine + D-Ribose | cytosol | 3.2.2.8 | WP_043188362.1 | -